Lacticaseibacillus paracasei TK1501

Carbohydrate-active enzymes of this genome, by CAZy family (locus or protein name [GenBank protein]).
Taxonomy ID: 1597
Lineage: cellular organisms; Bacteria; Bacillati; Bacillota; Bacilli; Lactobacillales; Lactobacillaceae; Lacticaseibacillus
Glycoside Hydrolases (GH) in 37 proteins; GlycosylTransferases (GT) in 26 proteins; Polysaccharide Lyases (PL) in 1 proteins; Carbohydrate Esterases (CE) in 3 proteins; Carbohydrate-Binding Modules (CBM) in 4 proteins

GH1 (6): BKQ19_00445 [ASU11310.1]; BKQ19_10170 [ASU13106.1]; BKQ19_08550 [ASU12815.1]; BKQ19_04995 [ASU12139.1]; BKQ19_12660 [ASU13559.1]; BKQ19_02445 [ASU11685.1]
GH2 (1): BKQ19_02035 [ASU11608.1]
GH3 (1): BKQ19_03070 [ASU11805.1]
GH4 (1): BKQ19_12855 [ASU13596.1]
GH13 (6): BKQ19_09785 [ASU13034.1]; BKQ19_02715 [ASU11736.1]; BKQ19_04405 [ASU12025.1]; BKQ19_02255 [ASU11649.1]; BKQ19_09515 [ASU12990.1]; BKQ19_12725 [ASU13572.1]
GH20 (1): BKQ19_01520 [ASU11517.1]
GH23 (1): BKQ19_11590 [ASU13371.1]
GH25 (3): BKQ19_04860 [ASU12114.1]; BKQ19_02175 [ASU11633.1]; BKQ19_09375 [ASU12962.1]
GH29 (2): BKQ19_13220 [ASU13666.1]; BKQ19_08760 [ASU12854.1]
GH31 (1): BKQ19_02245 [ASU11647.1]
GH32 (2): BKQ19_09795 [ASU13036.1]; BKQ19_02100 [ASU11619.1]
GH35 (1): BKQ19_01545 [ASU11521.1]
GH36 (1): BKQ19_04690 [ASU12081.1]
GH38 (2): BKQ19_12675 [ASU13562.1]; BKQ19_00435 [ASU13834.1]
GH65 (1): BKQ19_04415 [ASU12027.1]
GH73 (1): BKQ19_05050 [ASU13855.1]
GH88 (1): BKQ19_12780 [ASU13582.1]
GH125 (1): BKQ19_12670 [ASU13561.1]
GH170 (1): BKQ19_13560 [ASU13733.1]
GHnc (1): BKQ19_05355 [ASU12207.1]
GT2 (8): BKQ19_01345 [ASU11485.1]; BKQ19_04940 [ASU12129.1]; BKQ19_09360 [ASU12959.1]; BKQ19_02900 [ASU11773.1]; BKQ19_12830 [ASU13591.1]; BKQ19_09425 [ASU12972.1]; BKQ19_05020 [ASU12144.1]; BKQ19_09390 [ASU12965.1]
GT4 (7): BKQ19_03845 [ASU11922.1]; BKQ19_03840 [ASU11921.1]; BKQ19_09355 [ASU12958.1]; BKQ19_03980 [ASU11942.1]; BKQ19_05430 [ASU12220.1]; BKQ19_13770 [ASU13774.1]; BKQ19_03985 [ASU11943.1]
GT8 (2): BKQ19_04675 [ASU12078.1]; BKQ19_04680 [ASU12079.1]
GT28 (1): BKQ19_06090 [ASU12348.1]
GT32 (1): BKQ19_09420 [ASU12971.1]
GT35 (1): BKQ19_09520 [ASU12991.1]
GT51 (3): BKQ19_08295 [ASU12766.1]; BKQ19_07130 [ASU13873.1]; BKQ19_03600 [ASU11902.1]
GT119 (2): BKQ19_06290 [ASU12387.1]; BKQ19_05630 [ASU12258.1]
GT122 (1): BKQ19_09335 [ASU12954.1]
PL12 (1): BKQ19_12750 [ASU13576.1]
CE4 (1): BKQ19_09325 [ASU12952.1]
CE9 (2): BKQ19_01540 [ASU11520.1]; BKQ19_08705 [ASU12844.1]
CBM34+GH13 (1): BKQ19_04410 [ASU12026.1]
CBM48+GH13 (1): BKQ19_09540 [ASU12994.1]
CBM50 (2): BKQ19_09160 [ASU12921.1]; BKQ19_06585 [ASU12443.1]